Organism: Magnolia biondii
Source: MapMan bin assignment (PLAZA 5.0)

Genes assigned to this bin (2):
- MBI18_g03842_MAGBIO
- MBI19_g04828_MAGBIO

MapMan bin: Cell cycle organisation > mitosis and meiosis > meiotic recombination > meiotic initiation > chromosome axis protein (ASY3)
Identifier: 13.3.5.1.5
Parent bin: Cell cycle organisation > mitosis and meiosis > meiotic recombination > meiotic initiation
